Pathway: beta-Lactam resistance - Ruminiclostridium papyrosolvens
KEGG pathway rpay01501
Organism: Ruminiclostridium papyrosolvens (Prokaryotes > Bacteria > Clostridia > Ruminiclostridium)
Genes are placed on KEGG's reference pathway by orthology. The organism may not use every step.
Class: Human Diseases > Drug resistance: antimicrobial

The beta-lactam antibiotics are the most widely used group of antibiotics, which exert their effect by interfering with the structural crosslinking of peptidoglycans in bacterial cell walls. Over the past decades, a rapid increase in the number of beta-lactam-resistant clinical isolates is observed. Bacterial resistance to beta-lactam antibiotics can be achieved by any of the following strategies: producing inactivating enzymes called beta-lactamases, altering the beta-lactam targets of penicillin-binding proteins (PBPs), reducing transport of beta-lactams into the periplasmic space via changes in porins, and using the mechanisms for exclusion of beta-lactams by way of efflux pumps. Resistance may result from intrinsic properties of organisms, through gene mutations, and through plasmid- and transposon-specified genes.

## Interactions and regulation (reference wiring, genes placed by orthology)
- beta-Lactam antibiotics inhibits P0092_19525 [mrcA] and P0092_03905 [mrdA]/P0092_07055 [mrdA].
- beta-Lactam antibiotics indirectly activates P0092_00245 [oppA] group (P0092_00245 [oppA], P0092_00265 [oppB], P0092_00255 [oppD], P0092_00250 [oppF]).
- P0092_00245 [oppA] group indirectly activates nagZ.
- nagZ indirectly inhibits P0092_05640 [blaI].

## Genes
- nagZ (P0092_01330): beta-N-acetylhexosaminidase [K01207; EC 3.2.1.52]
- P0092_00245: peptide ABC transporter substrate-binding protein [K15580]
- P0092_00265: ABC transporter permease [K15581]
- P0092_00255: ABC transporter ATP-binding protein [K15583]
- P0092_00250: ABC transporter ATP-binding protein [K10823]
- P0092_05640: BlaI/MecI/CopY family transcriptional regulator [K02171]
- P0092_16070: RNA ligase RtcB family protein [K18148]
- P0092_19525: transglycosylase domain-containing protein [K05366; EC 2.4.99.28, 3.4.16.4]
- P0092_03905: penicillin-binding transpeptidase domain-containing protein [K05515; EC 3.4.16.4]
- P0092_07055: penicillin-binding transpeptidase domain-containing protein [K05515; EC 3.4.16.4]
